Pathway: Thiamine metabolism - Thamnophis sirtalis (common garter snake)
KEGG pathway tsr00730
Organism: Thamnophis sirtalis (common garter snake) (Eukaryotes > Animals > Reptiles > Squamata)
Derived from the reference map by orthology, which does not show that the pathway is active here.
Only part of this genome's gene assignments is listed here.
Class: Metabolism > Metabolism of cofactors and vitamins

Reactions:
* Thiamin monophosphate => Thiamine. Thiamin monophosphate + H2O <=> Thiamine + Orthophosphate (R02135, EC 3.1.3.1, 3.1.3.2). Catalysed by alkaline phosphatase: ALPL (106551667); low molecular weight phosphotyrosine protein phosphatase: ACP1 (106553310).
* Thiamine => Thiamin diphosphate. ATP + Thiamine <=> AMP + Thiamin diphosphate (R00619, EC 2.7.6.2). Catalysed by thiamine pyrophosphokinase: TPK1 (106553782).
* Thiamin diphosphate => Thiamin monophosphate. Thiamin diphosphate + H2O <=> Thiamin monophosphate + Orthophosphate (R00615, EC 3.6.1.15). Catalysed by nucleoside-triphosphatase: NTPCR (106541825).
* Thiamin diphosphate => Thiamin triphosphate. Thiamin diphosphate + ADP <=> Thiamin triphosphate + AMP (R11319, EC 2.7.4.3). Catalysed by adenylate kinase: AK7 (106540467), 106542100, AK5 (106545786), AK8 (106547295), AK1 (106551567), AK4 (106553051), AK2 (106556842), 106556974.
* [Enzyme]-cysteine + L-Cysteine => [Enzyme]-S-sulfanylcysteine. [Enzyme]-cysteine + L-Cysteine <=> [Enzyme]-S-sulfanylcysteine + L-Alanine (R07460, EC 2.8.1.7). Catalysed by cysteine desulfurase: NFS1 (106549069).
